L-ascorbate biosynthesis in Zingiber officinale

Class: Cofactor biosynthesis. Proteins placed by automatic annotation (unreviewed entries).

Member: L-gulonolactone oxidase (EC 1.1.3.8). Genes: ZIOFF_053473 (A0A8J5FGF2), ZIOFF_032804 (A0A8J5GW62), ZIOFF_002276 (A0A8J5IB92), ZIOFF_057676 (A0A8J5KH35), ZIOFF_036306 (A0A8J5L3C9), ZIOFF_006747 (A0A8J5M5B1)
  L-gulono-1,4-lactone + O2 = L-ascorbate + H2O2 + H(+) [RHEA:32363]
Other members. Genes: ZIOFF_057390 (A0A8J5F391), ZIOFF_061030 (A0A8J5FHI7), ZIOFF_057009 (A0A8J5FIS2), ZIOFF_053229 (A0A8J5FSF2)
